Fatty acid activation (endoplasmic reticular) in Homo sapiens (part 7 of 7)
Subsystem of ecHumanGEM_batch (ecModels, model), a genome-scale metabolic model of Homo sapiens. It holds 1094 reactions and 11 genes.

- 4.6296e-05 prot_A0A087WXM9 [cytosol] + pmet_HMR_2994_REV [endoplasmic reticulum] → AMP [endoplasmic reticulum] + dihomo-gamma-linolenoyl-CoA [endoplasmic reticulum] + PPi [endoplasmic reticulum]. (reversible) (No9), encoded by MEIKIN.
- 4.6296e-05 prot_Q96GR2 [cytosol] + pmet_HMR_2994 [endoplasmic reticulum] → ATP [endoplasmic reticulum] + CoA [endoplasmic reticulum] + dihomo-gamma-linolenate [endoplasmic reticulum]. (No2), encoded by ACSBG1.
- 4.6296e-05 prot_O95573 [cytosol] + pmet_HMR_2994 [endoplasmic reticulum] → ATP [endoplasmic reticulum] + CoA [endoplasmic reticulum] + dihomo-gamma-linolenate [endoplasmic reticulum]. (No3), encoded by ACSL3.
- 4.6296e-05 prot_Q5FVE4 [cytosol] + pmet_HMR_2994 [endoplasmic reticulum] → ATP [endoplasmic reticulum] + CoA [endoplasmic reticulum] + dihomo-gamma-linolenate [endoplasmic reticulum]. (No4), encoded by ACSBG2.
- 4.6296e-05 prot_O14975 [cytosol] + pmet_HMR_2994 [endoplasmic reticulum] → ATP [endoplasmic reticulum] + CoA [endoplasmic reticulum] + dihomo-gamma-linolenate [endoplasmic reticulum]. (No5), encoded by SLC27A2.
- 4.6296e-05 prot_P33121 [cytosol] + pmet_HMR_2994 [endoplasmic reticulum] → ATP [endoplasmic reticulum] + CoA [endoplasmic reticulum] + dihomo-gamma-linolenate [endoplasmic reticulum]. (No6), encoded by ACSL1.
- 4.6296e-05 prot_Q9UKU0 [cytosol] + pmet_HMR_2994 [endoplasmic reticulum] → ATP [endoplasmic reticulum] + CoA [endoplasmic reticulum] + dihomo-gamma-linolenate [endoplasmic reticulum]. (No7), encoded by ACSL6.
- 4.6296e-05 prot_Q9ULC5 [cytosol] + pmet_HMR_2994 [endoplasmic reticulum] → ATP [endoplasmic reticulum] + CoA [endoplasmic reticulum] + dihomo-gamma-linolenate [endoplasmic reticulum]. (No8), encoded by ACSL5.
- 4.6296e-05 prot_A0A087WXM9 [cytosol] + pmet_HMR_2994 [endoplasmic reticulum] → ATP [endoplasmic reticulum] + CoA [endoplasmic reticulum] + dihomo-gamma-linolenate [endoplasmic reticulum]. (No9), encoded by MEIKIN.
- AMP + arachidonyl-CoA + PPi → pmet_HMR_2996 in the endoplasmic reticulum. (arm), encoded by ACSL4 or ACSBG1 or ACSL3 or ACSBG2 or SLC27A2 or ACSL1 or ACSL6 or ACSL5 or MEIKIN.
- 4.6296e-05 prot_O60488 [cytosol] + pmet_HMR_2996 [endoplasmic reticulum] → arachidonate [endoplasmic reticulum] + ATP [endoplasmic reticulum] + CoA [endoplasmic reticulum]. (No1), encoded by ACSL4.
- arachidonate + ATP + CoA → pmet_HMR_2996_REV in the endoplasmic reticulum. (reversible) (arm), encoded by ACSL4 or ACSBG1 or ACSL3 or ACSBG2 or SLC27A2 or ACSL1 or ACSL6 or ACSL5 or MEIKIN.
- 4.6296e-05 prot_O60488 [cytosol] + pmet_HMR_2996_REV [endoplasmic reticulum] → AMP [endoplasmic reticulum] + arachidonyl-CoA [endoplasmic reticulum] + PPi [endoplasmic reticulum]. (reversible) (No1), encoded by ACSL4.
- 4.6296e-05 prot_Q96GR2 [cytosol] + pmet_HMR_2996_REV [endoplasmic reticulum] → AMP [endoplasmic reticulum] + arachidonyl-CoA [endoplasmic reticulum] + PPi [endoplasmic reticulum]. (reversible) (No2), encoded by ACSBG1.
- 4.6296e-05 prot_O95573 [cytosol] + pmet_HMR_2996_REV [endoplasmic reticulum] → AMP [endoplasmic reticulum] + arachidonyl-CoA [endoplasmic reticulum] + PPi [endoplasmic reticulum]. (reversible) (No3), encoded by ACSL3.
- 4.6296e-05 prot_Q5FVE4 [cytosol] + pmet_HMR_2996_REV [endoplasmic reticulum] → AMP [endoplasmic reticulum] + arachidonyl-CoA [endoplasmic reticulum] + PPi [endoplasmic reticulum]. (reversible) (No4), encoded by ACSBG2.
- 4.6296e-05 prot_O14975 [cytosol] + pmet_HMR_2996_REV [endoplasmic reticulum] → AMP [endoplasmic reticulum] + arachidonyl-CoA [endoplasmic reticulum] + PPi [endoplasmic reticulum]. (reversible) (No5), encoded by SLC27A2.
- 4.6296e-05 prot_P33121 [cytosol] + pmet_HMR_2996_REV [endoplasmic reticulum] → AMP [endoplasmic reticulum] + arachidonyl-CoA [endoplasmic reticulum] + PPi [endoplasmic reticulum]. (reversible) (No6), encoded by ACSL1.
- 4.6296e-05 prot_Q9UKU0 [cytosol] + pmet_HMR_2996_REV [endoplasmic reticulum] → AMP [endoplasmic reticulum] + arachidonyl-CoA [endoplasmic reticulum] + PPi [endoplasmic reticulum]. (reversible) (No7), encoded by ACSL6.
- 4.6296e-05 prot_Q9ULC5 [cytosol] + pmet_HMR_2996_REV [endoplasmic reticulum] → AMP [endoplasmic reticulum] + arachidonyl-CoA [endoplasmic reticulum] + PPi [endoplasmic reticulum]. (reversible) (No8), encoded by ACSL5.
- 4.6296e-05 prot_A0A087WXM9 [cytosol] + pmet_HMR_2996_REV [endoplasmic reticulum] → AMP [endoplasmic reticulum] + arachidonyl-CoA [endoplasmic reticulum] + PPi [endoplasmic reticulum]. (reversible) (No9), encoded by MEIKIN.
- 4.6296e-05 prot_Q96GR2 [cytosol] + pmet_HMR_2996 [endoplasmic reticulum] → arachidonate [endoplasmic reticulum] + ATP [endoplasmic reticulum] + CoA [endoplasmic reticulum]. (No2), encoded by ACSBG1.
- 4.6296e-05 prot_O95573 [cytosol] + pmet_HMR_2996 [endoplasmic reticulum] → arachidonate [endoplasmic reticulum] + ATP [endoplasmic reticulum] + CoA [endoplasmic reticulum]. (No3), encoded by ACSL3.
- 4.6296e-05 prot_Q5FVE4 [cytosol] + pmet_HMR_2996 [endoplasmic reticulum] → arachidonate [endoplasmic reticulum] + ATP [endoplasmic reticulum] + CoA [endoplasmic reticulum]. (No4), encoded by ACSBG2.
- 4.6296e-05 prot_O14975 [cytosol] + pmet_HMR_2996 [endoplasmic reticulum] → arachidonate [endoplasmic reticulum] + ATP [endoplasmic reticulum] + CoA [endoplasmic reticulum]. (No5), encoded by SLC27A2.
- 4.6296e-05 prot_P33121 [cytosol] + pmet_HMR_2996 [endoplasmic reticulum] → arachidonate [endoplasmic reticulum] + ATP [endoplasmic reticulum] + CoA [endoplasmic reticulum]. (No6), encoded by ACSL1.
- 4.6296e-05 prot_Q9UKU0 [cytosol] + pmet_HMR_2996 [endoplasmic reticulum] → arachidonate [endoplasmic reticulum] + ATP [endoplasmic reticulum] + CoA [endoplasmic reticulum]. (No7), encoded by ACSL6.
- 4.6296e-05 prot_Q9ULC5 [cytosol] + pmet_HMR_2996 [endoplasmic reticulum] → arachidonate [endoplasmic reticulum] + ATP [endoplasmic reticulum] + CoA [endoplasmic reticulum]. (No8), encoded by ACSL5.
- 4.6296e-05 prot_A0A087WXM9 [cytosol] + pmet_HMR_2996 [endoplasmic reticulum] → arachidonate [endoplasmic reticulum] + ATP [endoplasmic reticulum] + CoA [endoplasmic reticulum]. (No9), encoded by MEIKIN.
- (7Z,10Z,13Z,16Z)-docosatetraenoyl-CoA + AMP + PPi → pmet_HMR_2998 in the endoplasmic reticulum. (arm), encoded by ACSL4 or ACSBG1 or ACSL3 or ACSBG2 or SLC27A2 or ACSL1 or ACSL6 or ACSL5 or MEIKIN.
- 4.6296e-05 prot_O60488 [cytosol] + pmet_HMR_2998 [endoplasmic reticulum] → adrenic acid [endoplasmic reticulum] + ATP [endoplasmic reticulum] + CoA [endoplasmic reticulum]. (No1), encoded by ACSL4.
- adrenic acid + ATP + CoA → pmet_HMR_2998_REV in the endoplasmic reticulum. (reversible) (arm), encoded by ACSL4 or ACSBG1 or ACSL3 or ACSBG2 or SLC27A2 or ACSL1 or ACSL6 or ACSL5 or MEIKIN.
- 4.6296e-05 prot_O60488 [cytosol] + pmet_HMR_2998_REV [endoplasmic reticulum] → (7Z,10Z,13Z,16Z)-docosatetraenoyl-CoA [endoplasmic reticulum] + AMP [endoplasmic reticulum] + PPi [endoplasmic reticulum]. (reversible) (No1), encoded by ACSL4.
- 4.6296e-05 prot_Q96GR2 [cytosol] + pmet_HMR_2998_REV [endoplasmic reticulum] → (7Z,10Z,13Z,16Z)-docosatetraenoyl-CoA [endoplasmic reticulum] + AMP [endoplasmic reticulum] + PPi [endoplasmic reticulum]. (reversible) (No2), encoded by ACSBG1.
- 4.6296e-05 prot_O95573 [cytosol] + pmet_HMR_2998_REV [endoplasmic reticulum] → (7Z,10Z,13Z,16Z)-docosatetraenoyl-CoA [endoplasmic reticulum] + AMP [endoplasmic reticulum] + PPi [endoplasmic reticulum]. (reversible) (No3), encoded by ACSL3.
- 4.6296e-05 prot_Q5FVE4 [cytosol] + pmet_HMR_2998_REV [endoplasmic reticulum] → (7Z,10Z,13Z,16Z)-docosatetraenoyl-CoA [endoplasmic reticulum] + AMP [endoplasmic reticulum] + PPi [endoplasmic reticulum]. (reversible) (No4), encoded by ACSBG2.
- 4.6296e-05 prot_O14975 [cytosol] + pmet_HMR_2998_REV [endoplasmic reticulum] → (7Z,10Z,13Z,16Z)-docosatetraenoyl-CoA [endoplasmic reticulum] + AMP [endoplasmic reticulum] + PPi [endoplasmic reticulum]. (reversible) (No5), encoded by SLC27A2.
- 4.6296e-05 prot_P33121 [cytosol] + pmet_HMR_2998_REV [endoplasmic reticulum] → (7Z,10Z,13Z,16Z)-docosatetraenoyl-CoA [endoplasmic reticulum] + AMP [endoplasmic reticulum] + PPi [endoplasmic reticulum]. (reversible) (No6), encoded by ACSL1.
- 4.6296e-05 prot_Q9UKU0 [cytosol] + pmet_HMR_2998_REV [endoplasmic reticulum] → (7Z,10Z,13Z,16Z)-docosatetraenoyl-CoA [endoplasmic reticulum] + AMP [endoplasmic reticulum] + PPi [endoplasmic reticulum]. (reversible) (No7), encoded by ACSL6.
- 4.6296e-05 prot_Q9ULC5 [cytosol] + pmet_HMR_2998_REV [endoplasmic reticulum] → (7Z,10Z,13Z,16Z)-docosatetraenoyl-CoA [endoplasmic reticulum] + AMP [endoplasmic reticulum] + PPi [endoplasmic reticulum]. (reversible) (No8), encoded by ACSL5.
- 4.6296e-05 prot_A0A087WXM9 [cytosol] + pmet_HMR_2998_REV [endoplasmic reticulum] → (7Z,10Z,13Z,16Z)-docosatetraenoyl-CoA [endoplasmic reticulum] + AMP [endoplasmic reticulum] + PPi [endoplasmic reticulum]. (reversible) (No9), encoded by MEIKIN.
- 4.6296e-05 prot_Q96GR2 [cytosol] + pmet_HMR_2998 [endoplasmic reticulum] → adrenic acid [endoplasmic reticulum] + ATP [endoplasmic reticulum] + CoA [endoplasmic reticulum]. (No2), encoded by ACSBG1.
- 4.6296e-05 prot_O95573 [cytosol] + pmet_HMR_2998 [endoplasmic reticulum] → adrenic acid [endoplasmic reticulum] + ATP [endoplasmic reticulum] + CoA [endoplasmic reticulum]. (No3), encoded by ACSL3.
- 4.6296e-05 prot_Q5FVE4 [cytosol] + pmet_HMR_2998 [endoplasmic reticulum] → adrenic acid [endoplasmic reticulum] + ATP [endoplasmic reticulum] + CoA [endoplasmic reticulum]. (No4), encoded by ACSBG2.
- 4.6296e-05 prot_O14975 [cytosol] + pmet_HMR_2998 [endoplasmic reticulum] → adrenic acid [endoplasmic reticulum] + ATP [endoplasmic reticulum] + CoA [endoplasmic reticulum]. (No5), encoded by SLC27A2.
- 4.6296e-05 prot_P33121 [cytosol] + pmet_HMR_2998 [endoplasmic reticulum] → adrenic acid [endoplasmic reticulum] + ATP [endoplasmic reticulum] + CoA [endoplasmic reticulum]. (No6), encoded by ACSL1.
- 4.6296e-05 prot_Q9UKU0 [cytosol] + pmet_HMR_2998 [endoplasmic reticulum] → adrenic acid [endoplasmic reticulum] + ATP [endoplasmic reticulum] + CoA [endoplasmic reticulum]. (No7), encoded by ACSL6.
- 4.6296e-05 prot_Q9ULC5 [cytosol] + pmet_HMR_2998 [endoplasmic reticulum] → adrenic acid [endoplasmic reticulum] + ATP [endoplasmic reticulum] + CoA [endoplasmic reticulum]. (No8), encoded by ACSL5.
- 4.6296e-05 prot_A0A087WXM9 [cytosol] + pmet_HMR_2998 [endoplasmic reticulum] → adrenic acid [endoplasmic reticulum] + ATP [endoplasmic reticulum] + CoA [endoplasmic reticulum]. (No9), encoded by MEIKIN.
- (9Z,12Z,15Z,18Z)-TTA + ATP + CoA → pmet_HMR_2999 in the endoplasmic reticulum. (arm), encoded by ACSL4 or ACSBG1 or ACSL3 or ACSBG2 or SLC27A2 or ACSL1 or ACSL6 or ACSL5 or MEIKIN.
- 4.6296e-05 prot_O60488 [cytosol] + pmet_HMR_2999 [endoplasmic reticulum] → (9Z,12Z,15Z,18Z)-tetracosatetraenoyl-CoA [endoplasmic reticulum] + AMP [endoplasmic reticulum] + PPi [endoplasmic reticulum]. (No1), encoded by ACSL4.
- (9Z,12Z,15Z,18Z)-tetracosatetraenoyl-CoA + AMP + PPi → pmet_HMR_2999_REV in the endoplasmic reticulum. (reversible) (arm), encoded by ACSL4 or ACSBG1 or ACSL3 or ACSBG2 or SLC27A2 or ACSL1 or ACSL6 or ACSL5 or MEIKIN.
- 4.6296e-05 prot_O60488 [cytosol] + pmet_HMR_2999_REV [endoplasmic reticulum] → (9Z,12Z,15Z,18Z)-TTA [endoplasmic reticulum] + ATP [endoplasmic reticulum] + CoA [endoplasmic reticulum]. (reversible) (No1), encoded by ACSL4.
- 4.6296e-05 prot_Q96GR2 [cytosol] + pmet_HMR_2999_REV [endoplasmic reticulum] → (9Z,12Z,15Z,18Z)-TTA [endoplasmic reticulum] + ATP [endoplasmic reticulum] + CoA [endoplasmic reticulum]. (reversible) (No2), encoded by ACSBG1.
- 4.6296e-05 prot_O95573 [cytosol] + pmet_HMR_2999_REV [endoplasmic reticulum] → (9Z,12Z,15Z,18Z)-TTA [endoplasmic reticulum] + ATP [endoplasmic reticulum] + CoA [endoplasmic reticulum]. (reversible) (No3), encoded by ACSL3.
- 4.6296e-05 prot_Q5FVE4 [cytosol] + pmet_HMR_2999_REV [endoplasmic reticulum] → (9Z,12Z,15Z,18Z)-TTA [endoplasmic reticulum] + ATP [endoplasmic reticulum] + CoA [endoplasmic reticulum]. (reversible) (No4), encoded by ACSBG2.
- 4.6296e-05 prot_O14975 [cytosol] + pmet_HMR_2999_REV [endoplasmic reticulum] → (9Z,12Z,15Z,18Z)-TTA [endoplasmic reticulum] + ATP [endoplasmic reticulum] + CoA [endoplasmic reticulum]. (reversible) (No5), encoded by SLC27A2.
- 4.6296e-05 prot_P33121 [cytosol] + pmet_HMR_2999_REV [endoplasmic reticulum] → (9Z,12Z,15Z,18Z)-TTA [endoplasmic reticulum] + ATP [endoplasmic reticulum] + CoA [endoplasmic reticulum]. (reversible) (No6), encoded by ACSL1.
- 4.6296e-05 prot_Q9UKU0 [cytosol] + pmet_HMR_2999_REV [endoplasmic reticulum] → (9Z,12Z,15Z,18Z)-TTA [endoplasmic reticulum] + ATP [endoplasmic reticulum] + CoA [endoplasmic reticulum]. (reversible) (No7), encoded by ACSL6.
- 4.6296e-05 prot_Q9ULC5 [cytosol] + pmet_HMR_2999_REV [endoplasmic reticulum] → (9Z,12Z,15Z,18Z)-TTA [endoplasmic reticulum] + ATP [endoplasmic reticulum] + CoA [endoplasmic reticulum]. (reversible) (No8), encoded by ACSL5.
- 4.6296e-05 prot_A0A087WXM9 [cytosol] + pmet_HMR_2999_REV [endoplasmic reticulum] → (9Z,12Z,15Z,18Z)-TTA [endoplasmic reticulum] + ATP [endoplasmic reticulum] + CoA [endoplasmic reticulum]. (reversible) (No9), encoded by MEIKIN.
- 4.6296e-05 prot_Q96GR2 [cytosol] + pmet_HMR_2999 [endoplasmic reticulum] → (9Z,12Z,15Z,18Z)-tetracosatetraenoyl-CoA [endoplasmic reticulum] + AMP [endoplasmic reticulum] + PPi [endoplasmic reticulum]. (No2), encoded by ACSBG1.
- 4.6296e-05 prot_O95573 [cytosol] + pmet_HMR_2999 [endoplasmic reticulum] → (9Z,12Z,15Z,18Z)-tetracosatetraenoyl-CoA [endoplasmic reticulum] + AMP [endoplasmic reticulum] + PPi [endoplasmic reticulum]. (No3), encoded by ACSL3.
- 4.6296e-05 prot_Q5FVE4 [cytosol] + pmet_HMR_2999 [endoplasmic reticulum] → (9Z,12Z,15Z,18Z)-tetracosatetraenoyl-CoA [endoplasmic reticulum] + AMP [endoplasmic reticulum] + PPi [endoplasmic reticulum]. (No4), encoded by ACSBG2.
- 4.6296e-05 prot_O14975 [cytosol] + pmet_HMR_2999 [endoplasmic reticulum] → (9Z,12Z,15Z,18Z)-tetracosatetraenoyl-CoA [endoplasmic reticulum] + AMP [endoplasmic reticulum] + PPi [endoplasmic reticulum]. (No5), encoded by SLC27A2.
- 4.6296e-05 prot_P33121 [cytosol] + pmet_HMR_2999 [endoplasmic reticulum] → (9Z,12Z,15Z,18Z)-tetracosatetraenoyl-CoA [endoplasmic reticulum] + AMP [endoplasmic reticulum] + PPi [endoplasmic reticulum]. (No6), encoded by ACSL1.
- 4.6296e-05 prot_Q9UKU0 [cytosol] + pmet_HMR_2999 [endoplasmic reticulum] → (9Z,12Z,15Z,18Z)-tetracosatetraenoyl-CoA [endoplasmic reticulum] + AMP [endoplasmic reticulum] + PPi [endoplasmic reticulum]. (No7), encoded by ACSL6.
- 4.6296e-05 prot_Q9ULC5 [cytosol] + pmet_HMR_2999 [endoplasmic reticulum] → (9Z,12Z,15Z,18Z)-tetracosatetraenoyl-CoA [endoplasmic reticulum] + AMP [endoplasmic reticulum] + PPi [endoplasmic reticulum]. (No8), encoded by ACSL5.
- 4.6296e-05 prot_A0A087WXM9 [cytosol] + pmet_HMR_2999 [endoplasmic reticulum] → (9Z,12Z,15Z,18Z)-tetracosatetraenoyl-CoA [endoplasmic reticulum] + AMP [endoplasmic reticulum] + PPi [endoplasmic reticulum]. (No9), encoded by MEIKIN.
- (6Z,9Z,12Z,15Z,18Z)-TPA + ATP + CoA → pmet_HMR_3000 in the endoplasmic reticulum. (arm), encoded by ACSL4 or ACSBG1 or ACSL3 or ACSBG2 or SLC27A2 or ACSL1 or ACSL6 or ACSL5 or MEIKIN.
- 4.6296e-05 prot_O60488 [cytosol] + pmet_HMR_3000 [endoplasmic reticulum] → (6Z,9Z,12Z,15Z,18Z)-tetracosapentaenoyl-CoA [endoplasmic reticulum] + AMP [endoplasmic reticulum] + PPi [endoplasmic reticulum]. (No1), encoded by ACSL4.
- (6Z,9Z,12Z,15Z,18Z)-tetracosapentaenoyl-CoA + AMP + PPi → pmet_HMR_3000_REV in the endoplasmic reticulum. (reversible) (arm), encoded by ACSL4 or ACSBG1 or ACSL3 or ACSBG2 or SLC27A2 or ACSL1 or ACSL6 or ACSL5 or MEIKIN.
- 4.6296e-05 prot_O60488 [cytosol] + pmet_HMR_3000_REV [endoplasmic reticulum] → (6Z,9Z,12Z,15Z,18Z)-TPA [endoplasmic reticulum] + ATP [endoplasmic reticulum] + CoA [endoplasmic reticulum]. (reversible) (No1), encoded by ACSL4.
- 4.6296e-05 prot_Q96GR2 [cytosol] + pmet_HMR_3000_REV [endoplasmic reticulum] → (6Z,9Z,12Z,15Z,18Z)-TPA [endoplasmic reticulum] + ATP [endoplasmic reticulum] + CoA [endoplasmic reticulum]. (reversible) (No2), encoded by ACSBG1.
- 4.6296e-05 prot_O95573 [cytosol] + pmet_HMR_3000_REV [endoplasmic reticulum] → (6Z,9Z,12Z,15Z,18Z)-TPA [endoplasmic reticulum] + ATP [endoplasmic reticulum] + CoA [endoplasmic reticulum]. (reversible) (No3), encoded by ACSL3.
- 4.6296e-05 prot_Q5FVE4 [cytosol] + pmet_HMR_3000_REV [endoplasmic reticulum] → (6Z,9Z,12Z,15Z,18Z)-TPA [endoplasmic reticulum] + ATP [endoplasmic reticulum] + CoA [endoplasmic reticulum]. (reversible) (No4), encoded by ACSBG2.
- 4.6296e-05 prot_O14975 [cytosol] + pmet_HMR_3000_REV [endoplasmic reticulum] → (6Z,9Z,12Z,15Z,18Z)-TPA [endoplasmic reticulum] + ATP [endoplasmic reticulum] + CoA [endoplasmic reticulum]. (reversible) (No5), encoded by SLC27A2.
- 4.6296e-05 prot_P33121 [cytosol] + pmet_HMR_3000_REV [endoplasmic reticulum] → (6Z,9Z,12Z,15Z,18Z)-TPA [endoplasmic reticulum] + ATP [endoplasmic reticulum] + CoA [endoplasmic reticulum]. (reversible) (No6), encoded by ACSL1.
- 4.6296e-05 prot_Q9UKU0 [cytosol] + pmet_HMR_3000_REV [endoplasmic reticulum] → (6Z,9Z,12Z,15Z,18Z)-TPA [endoplasmic reticulum] + ATP [endoplasmic reticulum] + CoA [endoplasmic reticulum]. (reversible) (No7), encoded by ACSL6.
- 4.6296e-05 prot_Q9ULC5 [cytosol] + pmet_HMR_3000_REV [endoplasmic reticulum] → (6Z,9Z,12Z,15Z,18Z)-TPA [endoplasmic reticulum] + ATP [endoplasmic reticulum] + CoA [endoplasmic reticulum]. (reversible) (No8), encoded by ACSL5.
- 4.6296e-05 prot_A0A087WXM9 [cytosol] + pmet_HMR_3000_REV [endoplasmic reticulum] → (6Z,9Z,12Z,15Z,18Z)-TPA [endoplasmic reticulum] + ATP [endoplasmic reticulum] + CoA [endoplasmic reticulum]. (reversible) (No9), encoded by MEIKIN.
- 4.6296e-05 prot_Q96GR2 [cytosol] + pmet_HMR_3000 [endoplasmic reticulum] → (6Z,9Z,12Z,15Z,18Z)-tetracosapentaenoyl-CoA [endoplasmic reticulum] + AMP [endoplasmic reticulum] + PPi [endoplasmic reticulum]. (No2), encoded by ACSBG1.
- 4.6296e-05 prot_O95573 [cytosol] + pmet_HMR_3000 [endoplasmic reticulum] → (6Z,9Z,12Z,15Z,18Z)-tetracosapentaenoyl-CoA [endoplasmic reticulum] + AMP [endoplasmic reticulum] + PPi [endoplasmic reticulum]. (No3), encoded by ACSL3.
- 4.6296e-05 prot_Q5FVE4 [cytosol] + pmet_HMR_3000 [endoplasmic reticulum] → (6Z,9Z,12Z,15Z,18Z)-tetracosapentaenoyl-CoA [endoplasmic reticulum] + AMP [endoplasmic reticulum] + PPi [endoplasmic reticulum]. (No4), encoded by ACSBG2.
- 4.6296e-05 prot_O14975 [cytosol] + pmet_HMR_3000 [endoplasmic reticulum] → (6Z,9Z,12Z,15Z,18Z)-tetracosapentaenoyl-CoA [endoplasmic reticulum] + AMP [endoplasmic reticulum] + PPi [endoplasmic reticulum]. (No5), encoded by SLC27A2.
- 4.6296e-05 prot_P33121 [cytosol] + pmet_HMR_3000 [endoplasmic reticulum] → (6Z,9Z,12Z,15Z,18Z)-tetracosapentaenoyl-CoA [endoplasmic reticulum] + AMP [endoplasmic reticulum] + PPi [endoplasmic reticulum]. (No6), encoded by ACSL1.
- 4.6296e-05 prot_Q9UKU0 [cytosol] + pmet_HMR_3000 [endoplasmic reticulum] → (6Z,9Z,12Z,15Z,18Z)-tetracosapentaenoyl-CoA [endoplasmic reticulum] + AMP [endoplasmic reticulum] + PPi [endoplasmic reticulum]. (No7), encoded by ACSL6.
- 4.6296e-05 prot_Q9ULC5 [cytosol] + pmet_HMR_3000 [endoplasmic reticulum] → (6Z,9Z,12Z,15Z,18Z)-tetracosapentaenoyl-CoA [endoplasmic reticulum] + AMP [endoplasmic reticulum] + PPi [endoplasmic reticulum]. (No8), encoded by ACSL5.
- 4.6296e-05 prot_A0A087WXM9 [cytosol] + pmet_HMR_3000 [endoplasmic reticulum] → (6Z,9Z,12Z,15Z,18Z)-tetracosapentaenoyl-CoA [endoplasmic reticulum] + AMP [endoplasmic reticulum] + PPi [endoplasmic reticulum]. (No9), encoded by MEIKIN.
- (4Z,7Z,10Z,13Z,16Z)-DPA + ATP + CoA → pmet_HMR_3001 in the endoplasmic reticulum. (arm), encoded by ACSL4 or ACSBG1 or ACSL3 or ACSBG2 or SLC27A2 or ACSL1 or ACSL6 or ACSL5 or MEIKIN.
- 4.6296e-05 prot_O60488 [cytosol] + pmet_HMR_3001 [endoplasmic reticulum] → (4Z,7Z,10Z,13Z,16Z)-docosapentaenoyl-CoA [endoplasmic reticulum] + AMP [endoplasmic reticulum] + PPi [endoplasmic reticulum]. (No1), encoded by ACSL4.
- (4Z,7Z,10Z,13Z,16Z)-docosapentaenoyl-CoA + AMP + PPi → pmet_HMR_3001_REV in the endoplasmic reticulum. (reversible) (arm), encoded by ACSL4 or ACSBG1 or ACSL3 or ACSBG2 or SLC27A2 or ACSL1 or ACSL6 or ACSL5 or MEIKIN.
- 4.6296e-05 prot_O60488 [cytosol] + pmet_HMR_3001_REV [endoplasmic reticulum] → (4Z,7Z,10Z,13Z,16Z)-DPA [endoplasmic reticulum] + ATP [endoplasmic reticulum] + CoA [endoplasmic reticulum]. (reversible) (No1), encoded by ACSL4.
- 4.6296e-05 prot_Q96GR2 [cytosol] + pmet_HMR_3001_REV [endoplasmic reticulum] → (4Z,7Z,10Z,13Z,16Z)-DPA [endoplasmic reticulum] + ATP [endoplasmic reticulum] + CoA [endoplasmic reticulum]. (reversible) (No2), encoded by ACSBG1.
- 4.6296e-05 prot_O95573 [cytosol] + pmet_HMR_3001_REV [endoplasmic reticulum] → (4Z,7Z,10Z,13Z,16Z)-DPA [endoplasmic reticulum] + ATP [endoplasmic reticulum] + CoA [endoplasmic reticulum]. (reversible) (No3), encoded by ACSL3.
- 4.6296e-05 prot_Q5FVE4 [cytosol] + pmet_HMR_3001_REV [endoplasmic reticulum] → (4Z,7Z,10Z,13Z,16Z)-DPA [endoplasmic reticulum] + ATP [endoplasmic reticulum] + CoA [endoplasmic reticulum]. (reversible) (No4), encoded by ACSBG2.
- 4.6296e-05 prot_O14975 [cytosol] + pmet_HMR_3001_REV [endoplasmic reticulum] → (4Z,7Z,10Z,13Z,16Z)-DPA [endoplasmic reticulum] + ATP [endoplasmic reticulum] + CoA [endoplasmic reticulum]. (reversible) (No5), encoded by SLC27A2.
- 4.6296e-05 prot_P33121 [cytosol] + pmet_HMR_3001_REV [endoplasmic reticulum] → (4Z,7Z,10Z,13Z,16Z)-DPA [endoplasmic reticulum] + ATP [endoplasmic reticulum] + CoA [endoplasmic reticulum]. (reversible) (No6), encoded by ACSL1.
- 4.6296e-05 prot_Q9UKU0 [cytosol] + pmet_HMR_3001_REV [endoplasmic reticulum] → (4Z,7Z,10Z,13Z,16Z)-DPA [endoplasmic reticulum] + ATP [endoplasmic reticulum] + CoA [endoplasmic reticulum]. (reversible) (No7), encoded by ACSL6.
- 4.6296e-05 prot_Q9ULC5 [cytosol] + pmet_HMR_3001_REV [endoplasmic reticulum] → (4Z,7Z,10Z,13Z,16Z)-DPA [endoplasmic reticulum] + ATP [endoplasmic reticulum] + CoA [endoplasmic reticulum]. (reversible) (No8), encoded by ACSL5.
- 4.6296e-05 prot_A0A087WXM9 [cytosol] + pmet_HMR_3001_REV [endoplasmic reticulum] → (4Z,7Z,10Z,13Z,16Z)-DPA [endoplasmic reticulum] + ATP [endoplasmic reticulum] + CoA [endoplasmic reticulum]. (reversible) (No9), encoded by MEIKIN.
- 4.6296e-05 prot_Q96GR2 [cytosol] + pmet_HMR_3001 [endoplasmic reticulum] → (4Z,7Z,10Z,13Z,16Z)-docosapentaenoyl-CoA [endoplasmic reticulum] + AMP [endoplasmic reticulum] + PPi [endoplasmic reticulum]. (No2), encoded by ACSBG1.
- 4.6296e-05 prot_O95573 [cytosol] + pmet_HMR_3001 [endoplasmic reticulum] → (4Z,7Z,10Z,13Z,16Z)-docosapentaenoyl-CoA [endoplasmic reticulum] + AMP [endoplasmic reticulum] + PPi [endoplasmic reticulum]. (No3), encoded by ACSL3.
- 4.6296e-05 prot_Q5FVE4 [cytosol] + pmet_HMR_3001 [endoplasmic reticulum] → (4Z,7Z,10Z,13Z,16Z)-docosapentaenoyl-CoA [endoplasmic reticulum] + AMP [endoplasmic reticulum] + PPi [endoplasmic reticulum]. (No4), encoded by ACSBG2.
- 4.6296e-05 prot_O14975 [cytosol] + pmet_HMR_3001 [endoplasmic reticulum] → (4Z,7Z,10Z,13Z,16Z)-docosapentaenoyl-CoA [endoplasmic reticulum] + AMP [endoplasmic reticulum] + PPi [endoplasmic reticulum]. (No5), encoded by SLC27A2.
- 4.6296e-05 prot_P33121 [cytosol] + pmet_HMR_3001 [endoplasmic reticulum] → (4Z,7Z,10Z,13Z,16Z)-docosapentaenoyl-CoA [endoplasmic reticulum] + AMP [endoplasmic reticulum] + PPi [endoplasmic reticulum]. (No6), encoded by ACSL1.
- 4.6296e-05 prot_Q9UKU0 [cytosol] + pmet_HMR_3001 [endoplasmic reticulum] → (4Z,7Z,10Z,13Z,16Z)-docosapentaenoyl-CoA [endoplasmic reticulum] + AMP [endoplasmic reticulum] + PPi [endoplasmic reticulum]. (No7), encoded by ACSL6.
- 4.6296e-05 prot_Q9ULC5 [cytosol] + pmet_HMR_3001 [endoplasmic reticulum] → (4Z,7Z,10Z,13Z,16Z)-docosapentaenoyl-CoA [endoplasmic reticulum] + AMP [endoplasmic reticulum] + PPi [endoplasmic reticulum]. (No8), encoded by ACSL5.
- 4.6296e-05 prot_A0A087WXM9 [cytosol] + pmet_HMR_3001 [endoplasmic reticulum] → (4Z,7Z,10Z,13Z,16Z)-docosapentaenoyl-CoA [endoplasmic reticulum] + AMP [endoplasmic reticulum] + PPi [endoplasmic reticulum]. (No9), encoded by MEIKIN.
- (11Z,14Z)-eicosadienoic acid + ATP + CoA → pmet_HMR_3002 in the endoplasmic reticulum. (arm), encoded by ACSL4 or ACSBG1 or ACSL3 or ACSBG2 or SLC27A2 or ACSL1 or ACSL6 or ACSL5 or MEIKIN.
- 4.6296e-05 prot_O60488 [cytosol] + pmet_HMR_3002 [endoplasmic reticulum] → (11Z,14Z)-eicosadienoyl-CoA [endoplasmic reticulum] + AMP [endoplasmic reticulum] + PPi [endoplasmic reticulum]. (No1), encoded by ACSL4.
- (11Z,14Z)-eicosadienoyl-CoA + AMP + PPi → pmet_HMR_3002_REV in the endoplasmic reticulum. (reversible) (arm), encoded by ACSL4 or ACSBG1 or ACSL3 or ACSBG2 or SLC27A2 or ACSL1 or ACSL6 or ACSL5 or MEIKIN.
- 4.6296e-05 prot_O60488 [cytosol] + pmet_HMR_3002_REV [endoplasmic reticulum] → (11Z,14Z)-eicosadienoic acid [endoplasmic reticulum] + ATP [endoplasmic reticulum] + CoA [endoplasmic reticulum]. (reversible) (No1), encoded by ACSL4.
- 4.6296e-05 prot_Q96GR2 [cytosol] + pmet_HMR_3002_REV [endoplasmic reticulum] → (11Z,14Z)-eicosadienoic acid [endoplasmic reticulum] + ATP [endoplasmic reticulum] + CoA [endoplasmic reticulum]. (reversible) (No2), encoded by ACSBG1.
- 4.6296e-05 prot_O95573 [cytosol] + pmet_HMR_3002_REV [endoplasmic reticulum] → (11Z,14Z)-eicosadienoic acid [endoplasmic reticulum] + ATP [endoplasmic reticulum] + CoA [endoplasmic reticulum]. (reversible) (No3), encoded by ACSL3.
- 4.6296e-05 prot_Q5FVE4 [cytosol] + pmet_HMR_3002_REV [endoplasmic reticulum] → (11Z,14Z)-eicosadienoic acid [endoplasmic reticulum] + ATP [endoplasmic reticulum] + CoA [endoplasmic reticulum]. (reversible) (No4), encoded by ACSBG2.
- 4.6296e-05 prot_O14975 [cytosol] + pmet_HMR_3002_REV [endoplasmic reticulum] → (11Z,14Z)-eicosadienoic acid [endoplasmic reticulum] + ATP [endoplasmic reticulum] + CoA [endoplasmic reticulum]. (reversible) (No5), encoded by SLC27A2.
- 4.6296e-05 prot_P33121 [cytosol] + pmet_HMR_3002_REV [endoplasmic reticulum] → (11Z,14Z)-eicosadienoic acid [endoplasmic reticulum] + ATP [endoplasmic reticulum] + CoA [endoplasmic reticulum]. (reversible) (No6), encoded by ACSL1.
- 4.6296e-05 prot_Q9UKU0 [cytosol] + pmet_HMR_3002_REV [endoplasmic reticulum] → (11Z,14Z)-eicosadienoic acid [endoplasmic reticulum] + ATP [endoplasmic reticulum] + CoA [endoplasmic reticulum]. (reversible) (No7), encoded by ACSL6.
- 4.6296e-05 prot_Q9ULC5 [cytosol] + pmet_HMR_3002_REV [endoplasmic reticulum] → (11Z,14Z)-eicosadienoic acid [endoplasmic reticulum] + ATP [endoplasmic reticulum] + CoA [endoplasmic reticulum]. (reversible) (No8), encoded by ACSL5.
- 4.6296e-05 prot_A0A087WXM9 [cytosol] + pmet_HMR_3002_REV [endoplasmic reticulum] → (11Z,14Z)-eicosadienoic acid [endoplasmic reticulum] + ATP [endoplasmic reticulum] + CoA [endoplasmic reticulum]. (reversible) (No9), encoded by MEIKIN.
- 4.6296e-05 prot_Q96GR2 [cytosol] + pmet_HMR_3002 [endoplasmic reticulum] → (11Z,14Z)-eicosadienoyl-CoA [endoplasmic reticulum] + AMP [endoplasmic reticulum] + PPi [endoplasmic reticulum]. (No2), encoded by ACSBG1.
- 4.6296e-05 prot_O95573 [cytosol] + pmet_HMR_3002 [endoplasmic reticulum] → (11Z,14Z)-eicosadienoyl-CoA [endoplasmic reticulum] + AMP [endoplasmic reticulum] + PPi [endoplasmic reticulum]. (No3), encoded by ACSL3.
- 4.6296e-05 prot_Q5FVE4 [cytosol] + pmet_HMR_3002 [endoplasmic reticulum] → (11Z,14Z)-eicosadienoyl-CoA [endoplasmic reticulum] + AMP [endoplasmic reticulum] + PPi [endoplasmic reticulum]. (No4), encoded by ACSBG2.
- 4.6296e-05 prot_O14975 [cytosol] + pmet_HMR_3002 [endoplasmic reticulum] → (11Z,14Z)-eicosadienoyl-CoA [endoplasmic reticulum] + AMP [endoplasmic reticulum] + PPi [endoplasmic reticulum]. (No5), encoded by SLC27A2.
- 4.6296e-05 prot_P33121 [cytosol] + pmet_HMR_3002 [endoplasmic reticulum] → (11Z,14Z)-eicosadienoyl-CoA [endoplasmic reticulum] + AMP [endoplasmic reticulum] + PPi [endoplasmic reticulum]. (No6), encoded by ACSL1.
- 4.6296e-05 prot_Q9UKU0 [cytosol] + pmet_HMR_3002 [endoplasmic reticulum] → (11Z,14Z)-eicosadienoyl-CoA [endoplasmic reticulum] + AMP [endoplasmic reticulum] + PPi [endoplasmic reticulum]. (No7), encoded by ACSL6.
- 4.6296e-05 prot_Q9ULC5 [cytosol] + pmet_HMR_3002 [endoplasmic reticulum] → (11Z,14Z)-eicosadienoyl-CoA [endoplasmic reticulum] + AMP [endoplasmic reticulum] + PPi [endoplasmic reticulum]. (No8), encoded by ACSL5.
- 4.6296e-05 prot_A0A087WXM9 [cytosol] + pmet_HMR_3002 [endoplasmic reticulum] → (11Z,14Z)-eicosadienoyl-CoA [endoplasmic reticulum] + AMP [endoplasmic reticulum] + PPi [endoplasmic reticulum]. (No9), encoded by MEIKIN.
- (13Z,16Z)-docosadienoic acid + ATP + CoA → pmet_HMR_3003 in the endoplasmic reticulum. (arm), encoded by ACSL4 or ACSBG1 or ACSL3 or ACSBG2 or SLC27A2 or ACSL1 or ACSL6 or ACSL5 or MEIKIN.
- 4.6296e-05 prot_O60488 [cytosol] + pmet_HMR_3003 [endoplasmic reticulum] → (13Z,16Z)-docosadienoyl-CoA [endoplasmic reticulum] + AMP [endoplasmic reticulum] + PPi [endoplasmic reticulum]. (No1), encoded by ACSL4.
- (13Z,16Z)-docosadienoyl-CoA + AMP + PPi → pmet_HMR_3003_REV in the endoplasmic reticulum. (reversible) (arm), encoded by ACSL4 or ACSBG1 or ACSL3 or ACSBG2 or SLC27A2 or ACSL1 or ACSL6 or ACSL5 or MEIKIN.
- 4.6296e-05 prot_O60488 [cytosol] + pmet_HMR_3003_REV [endoplasmic reticulum] → (13Z,16Z)-docosadienoic acid [endoplasmic reticulum] + ATP [endoplasmic reticulum] + CoA [endoplasmic reticulum]. (reversible) (No1), encoded by ACSL4.
- 4.6296e-05 prot_Q96GR2 [cytosol] + pmet_HMR_3003_REV [endoplasmic reticulum] → (13Z,16Z)-docosadienoic acid [endoplasmic reticulum] + ATP [endoplasmic reticulum] + CoA [endoplasmic reticulum]. (reversible) (No2), encoded by ACSBG1.
- 4.6296e-05 prot_O95573 [cytosol] + pmet_HMR_3003_REV [endoplasmic reticulum] → (13Z,16Z)-docosadienoic acid [endoplasmic reticulum] + ATP [endoplasmic reticulum] + CoA [endoplasmic reticulum]. (reversible) (No3), encoded by ACSL3.
- 4.6296e-05 prot_Q5FVE4 [cytosol] + pmet_HMR_3003_REV [endoplasmic reticulum] → (13Z,16Z)-docosadienoic acid [endoplasmic reticulum] + ATP [endoplasmic reticulum] + CoA [endoplasmic reticulum]. (reversible) (No4), encoded by ACSBG2.
- 4.6296e-05 prot_O14975 [cytosol] + pmet_HMR_3003_REV [endoplasmic reticulum] → (13Z,16Z)-docosadienoic acid [endoplasmic reticulum] + ATP [endoplasmic reticulum] + CoA [endoplasmic reticulum]. (reversible) (No5), encoded by SLC27A2.
- 4.6296e-05 prot_P33121 [cytosol] + pmet_HMR_3003_REV [endoplasmic reticulum] → (13Z,16Z)-docosadienoic acid [endoplasmic reticulum] + ATP [endoplasmic reticulum] + CoA [endoplasmic reticulum]. (reversible) (No6), encoded by ACSL1.
- 4.6296e-05 prot_Q9UKU0 [cytosol] + pmet_HMR_3003_REV [endoplasmic reticulum] → (13Z,16Z)-docosadienoic acid [endoplasmic reticulum] + ATP [endoplasmic reticulum] + CoA [endoplasmic reticulum]. (reversible) (No7), encoded by ACSL6.
- 4.6296e-05 prot_Q9ULC5 [cytosol] + pmet_HMR_3003_REV [endoplasmic reticulum] → (13Z,16Z)-docosadienoic acid [endoplasmic reticulum] + ATP [endoplasmic reticulum] + CoA [endoplasmic reticulum]. (reversible) (No8), encoded by ACSL5.
- 4.6296e-05 prot_A0A087WXM9 [cytosol] + pmet_HMR_3003_REV [endoplasmic reticulum] → (13Z,16Z)-docosadienoic acid [endoplasmic reticulum] + ATP [endoplasmic reticulum] + CoA [endoplasmic reticulum]. (reversible) (No9), encoded by MEIKIN.
- 4.6296e-05 prot_Q96GR2 [cytosol] + pmet_HMR_3003 [endoplasmic reticulum] → (13Z,16Z)-docosadienoyl-CoA [endoplasmic reticulum] + AMP [endoplasmic reticulum] + PPi [endoplasmic reticulum]. (No2), encoded by ACSBG1.
- 4.6296e-05 prot_O95573 [cytosol] + pmet_HMR_3003 [endoplasmic reticulum] → (13Z,16Z)-docosadienoyl-CoA [endoplasmic reticulum] + AMP [endoplasmic reticulum] + PPi [endoplasmic reticulum]. (No3), encoded by ACSL3.
- 4.6296e-05 prot_Q5FVE4 [cytosol] + pmet_HMR_3003 [endoplasmic reticulum] → (13Z,16Z)-docosadienoyl-CoA [endoplasmic reticulum] + AMP [endoplasmic reticulum] + PPi [endoplasmic reticulum]. (No4), encoded by ACSBG2.
- 4.6296e-05 prot_O14975 [cytosol] + pmet_HMR_3003 [endoplasmic reticulum] → (13Z,16Z)-docosadienoyl-CoA [endoplasmic reticulum] + AMP [endoplasmic reticulum] + PPi [endoplasmic reticulum]. (No5), encoded by SLC27A2.
- 4.6296e-05 prot_P33121 [cytosol] + pmet_HMR_3003 [endoplasmic reticulum] → (13Z,16Z)-docosadienoyl-CoA [endoplasmic reticulum] + AMP [endoplasmic reticulum] + PPi [endoplasmic reticulum]. (No6), encoded by ACSL1.
- 4.6296e-05 prot_Q9UKU0 [cytosol] + pmet_HMR_3003 [endoplasmic reticulum] → (13Z,16Z)-docosadienoyl-CoA [endoplasmic reticulum] + AMP [endoplasmic reticulum] + PPi [endoplasmic reticulum]. (No7), encoded by ACSL6.
- 4.6296e-05 prot_Q9ULC5 [cytosol] + pmet_HMR_3003 [endoplasmic reticulum] → (13Z,16Z)-docosadienoyl-CoA [endoplasmic reticulum] + AMP [endoplasmic reticulum] + PPi [endoplasmic reticulum]. (No8), encoded by ACSL5.
- 4.6296e-05 prot_A0A087WXM9 [cytosol] + pmet_HMR_3003 [endoplasmic reticulum] → (13Z,16Z)-docosadienoyl-CoA [endoplasmic reticulum] + AMP [endoplasmic reticulum] + PPi [endoplasmic reticulum]. (No9), encoded by MEIKIN.